One subsystem of EMBL GEMs Pseudorhizobium pelagicum R1 200B4, a genome-scale metabolic model of Pseudorhizobium pelagicum R1 200B4: 3 reactions and 3 genes.
The model file names no subsystems; reactions are grouped by the subsystem or pathway that their identifiers have in BiGG, VMH, KEGG or MetaCyc, so a group may be only a fragment of its pathway.

1. Dihydropyrimidinase (5,6-dihydrouracil), EC 3.5.2.2
   5,6-dihydrouracil + H2O → H+ + N-Carbamoyl-beta-alanine  (cytosol)
   Genes: WP_051777117.1

2. B-ureidopropionase, EC 3.5.1.6
   2 H+ + H2O + N-Carbamoyl-beta-alanine → Beta-Alanine + CO2 + Ammonium  (cytosol)
   Genes: WP_037165408.1

3. Dihydrouracil dehydrogenase (NADP), EC 1.3.1.2
   5,6-dihydrouracil + NADP+ ⇌ H+ + NADPH + Uracil  (cytosol)
   Genes: WP_029616894.1

Subsystem: Pyrimidine catabolism